A KEGG organism pathway
Organism: Kaustia mangrovi (Prokaryotes > Bacteria > Alphaproteobacteria > Kaustia)
Projected from a reference pathway through KEGG orthologs, so not all of it need apply to this organism.

[Reaction sequence 1]
1) (S)-Malate <=> Pyruvate + CO2. (S)-Malate + NADP+ <=> Pyruvate + CO2 + NADPH + H+ (R00216, EC 1.1.1.40). Catalysed by malate dehydrogenase (oxaloacetate-decarboxylating)(NADP+): HW532_12365, HW532_19715.
2) Pyruvate => Phosphoenolpyruvate. ATP + Pyruvate + Orthophosphate <=> AMP + Phosphoenolpyruvate + Diphosphate (R00206, EC 2.7.9.1). Catalysed by pyruvate, orthophosphate dikinase: HW532_04850.

[Reaction sequence 2 (genes listed for only part of it)]
1) CO2 + D-Ribulose 1,5-bisphosphate => 3-Phospho-D-glycerate. Reaction R00024. No gene is listed for this step.
2) 3-Phospho-D-glycerate => 3-Phospho-D-glyceroyl phosphate. ATP + 3-Phospho-D-glycerate <=> ADP + 3-Phospho-D-glyceroyl phosphate (R01512, EC 2.7.2.3). Catalysed by phosphoglycerate kinase: HW532_15275.
3) 3-Phospho-D-glyceroyl phosphate => D-Glyceraldehyde 3-phosphate. D-Glyceraldehyde 3-phosphate + Orthophosphate + NAD+ <=> 3-Phospho-D-glyceroyl phosphate + NADH + H+ (R01061, EC 1.2.1.12). Catalysed by glyceraldehyde 3-phosphate dehydrogenase (phosphorylating): gap (HW532_15280).
4) D-Glyceraldehyde 3-phosphate => Glycerone phosphate. Reaction R01015. No gene is listed for this step.
5) D-Glyceraldehyde 3-phosphate + Glycerone phosphate => D-Fructose 1,6-bisphosphate. D-Fructose 1,6-bisphosphate <=> Glycerone phosphate + D-Glyceraldehyde 3-phosphate (R01068, EC 4.1.2.13). Catalysed by fructose-bisphosphate aldolase, class I: HW532_15270.
6) D-Fructose 1,6-bisphosphate => D-Fructose 6-phosphate. D-Fructose 1,6-bisphosphate + H2O <=> D-Fructose 6-phosphate + Orthophosphate (R00762, EC 3.1.3.11). Catalysed by fructose-1,6-bisphosphatase II / sedoheptulose-1,7-bisphosphatase: glpX (HW532_03055).
7) D-Fructose 6-phosphate + D-Glyceraldehyde 3-phosphate <=> D-Erythrose 4-phosphate + D-Xylulose 5-phosphate (R01067, EC 2.2.1.1). Catalysed by transketolase: HW532_07185, HW532_07190, tkt (HW532_15285).
8) D-Erythrose 4-phosphate + Glycerone phosphate => Sedoheptulose 1,7-bisphosphate. Sedoheptulose 1,7-bisphosphate <=> Glycerone phosphate + D-Erythrose 4-phosphate (R01829, EC 4.1.2.13). Catalysed by fructose-bisphosphate aldolase, class I: HW532_15270.
9) From the product of step 7: D-Erythrose 4-phosphate + D-Fructose 6-phosphate => Sedoheptulose 7-phosphate + D-Glyceraldehyde 3-phosphate. Sedoheptulose 7-phosphate + D-Glyceraldehyde 3-phosphate <=> D-Erythrose 4-phosphate + D-Fructose 6-phosphate (R08575, EC 2.2.1.2). Catalysed by transaldolase: fsa (HW532_13620).
10) From the product of step 8: Sedoheptulose 1,7-bisphosphate => Sedoheptulose 7-phosphate. Sedoheptulose 1,7-bisphosphate + H2O <=> Sedoheptulose 7-phosphate + Orthophosphate (R01845, EC 3.1.3.11, 3.1.3.37). Catalysed by fructose-1,6-bisphosphatase II / sedoheptulose-1,7-bisphosphatase: glpX.
11) Sedoheptulose 7-phosphate + D-Glyceraldehyde 3-phosphate <=> D-Ribose 5-phosphate + D-Xylulose 5-phosphate (R01641, EC 2.2.1.1). Catalysed by transketolase: HW532_07185, HW532_07190, tkt.
12) D-Ribose 5-phosphate <=> D-Ribulose 5-phosphate (R01056, EC 5.3.1.6). Catalysed by ribose 5-phosphate isomerase A: rpiA (HW532_20355).
13) From the product of step 11: D-Xylulose 5-phosphate => D-Ribulose 5-phosphate. D-Ribulose 5-phosphate <=> D-Xylulose 5-phosphate (R01529, EC 5.1.3.1). Catalysed by ribulose-phosphate 3-epimerase: HW532_11630.
14) D-Ribulose 5-phosphate => D-Ribulose 1,5-bisphosphate. Reaction R01523. No gene is listed for this step.

[Further reactions]
* Oxaloacetate => (S)-Malate. (S)-Malate + NAD+ <=> Oxaloacetate + NADH + H+ (R00342, EC 1.1.1.37). Catalysed by malate dehydrogenase: mdh (HW532_07720).
* Oxaloacetate => Phosphoenolpyruvate. ATP + Oxaloacetate <=> ADP + Phosphoenolpyruvate + CO2 (R00341, EC 4.1.1.49). Catalysed by phosphoenolpyruvate carboxykinase (ATP): HW532_07405.

This pathway is Carbon fixation in photosynthetic organisms - Kaustia mangrovi.
KEGG pathway kmn00710
Class: Metabolism > Energy metabolism

[Modules complete in this genome]
* CAM (Crassulacean acid metabolism), light (M00169)
